# KEGG_ACYL-COA_DEHYDROGENASE

Organism: Populus trichocarpa
Source: PlantGSEA

acyl-CoA dehydrogenase

Genes (2):
Potri.T030600, Potri.008G219000
